Gene set: KEGG_POLYADENYLATE-BINDING_PROTEIN
Species: Populus trichocarpa
Database: PlantGSEA
Description: polyadenylate-binding protein

Genes (4):
Potri.001G304000 Potri.002G124200 Potri.009G099300 Potri.014G025400
